AMP biosynthesis via salvage pathway in Thermodesulfobium acidiphilum

Class: Purine metabolism. Proteins placed by automatic annotation (unreviewed entries).

Sub-pathway: AMP from ADP
Step 1 of 1: adenylate kinase (EC 2.7.4.3). Genes: adk (TDSAC_1574, A0A2R4W2F9)
  AMP + ATP = 2 ADP [RHEA:12973]
